# Biosynthesis of vancomycin group antibiotics - Diaphorobacter limosus
KEGG pathway dls01055
Organism: Diaphorobacter limosus (Prokaryotes > Bacteria > Betaproteobacteria > Diaphorobacter)
Derived from the reference map by orthology, which does not show that the pathway is active here.
Class: Metabolism > Metabolism of terpenoids and polyketides

Reactions:
- dTDP-glucose => dTDP-4-oxo-6-deoxy-D-glucose. dTDP-glucose <=> dTDP-4-oxo-6-deoxy-D-glucose + H2O (R06513, EC 4.2.1.46). Catalysed by dTDP-glucose 4,6-dehydratase: rfbB (P4826_15705).
- (S)-4-Hydroxymandelate => 4-Hydroxyphenylglyoxylate. (S)-4-Hydroxymandelate + Oxygen <=> 4-Hydroxyphenylglyoxylate + Hydrogen peroxide (R06633, EC 1.1.3.46). Catalysed by 4-hydroxymandelate oxidase: P4826_10230.
